Organism: Carica papaya
Source: MapMan bin assignment (PLAZA 5.0)

Genes assigned to this bin (2):
- Cpa.g.c30481.1
- Cpa.g.c31068.3

MapMan bin: Amino acid metabolism > biosynthesis > aspartate family > aspartate-derived amino acids > lysine > diaminopimelate epimerase
Identifier: 4.1.2.2.3.4
Parent bin: Amino acid metabolism > biosynthesis > aspartate family > aspartate-derived amino acids > lysine
